A KEGG organism pathway
Organism: Sodalis glossinidius (Prokaryotes > Bacteria > Enterobacteria > Sodalis)
Genes are placed on KEGG's reference pathway by orthology. The organism may not use every step.

Reaction sequence 1:
1) Pyruvate + Thiamin diphosphate => 2-(alpha-Hydroxyethyl)thiamine diphosphate. Pyruvate + Thiamin diphosphate <=> 2-(alpha-Hydroxyethyl)thiamine diphosphate + CO2 (R00014, EC 1.2.4.1). Catalysed by pyruvate dehydrogenase E1 component: SG0467.
2) 2-(alpha-Hydroxyethyl)thiamine diphosphate + Enzyme N6-(lipoyl)lysine <=> [Dihydrolipoyllysine-residue acetyltransferase] S-acetyldihydrolipoyllysine + Thiamin diphosphate (R03270, EC 1.2.4.1). Catalysed by pyruvate dehydrogenase E1 component: SG0467.
3) [Dihydrolipoyllysine-residue acetyltransferase] S-acetyldihydrolipoyllysine => Acetyl-CoA + Enzyme N6-(dihydrolipoyl)lysine. Acetyl-CoA + Enzyme N6-(dihydrolipoyl)lysine <=> CoA + [Dihydrolipoyllysine-residue acetyltransferase] S-acetyldihydrolipoyllysine (R02569, EC 2.3.1.12). Catalysed by pyruvate dehydrogenase E2 component (dihydrolipoyllysine-residue acetyltransferase): SG0468.
  Alternative to steps 1-3: Pyruvate => Acetyl-CoA. Pyruvate + CoA + NAD+ <=> Acetyl-CoA + CO2 + NADH + H+ (R00209, EC 1.2.1.104). Catalysed by pyruvate dehydrogenase E1 component: SG0467; dihydrolipoyl dehydrogenase: SG0469; pyruvate dehydrogenase E2 component (dihydrolipoyllysine-residue acetyltransferase): SG0468.
4) Enzyme N6-(dihydrolipoyl)lysine <=> Enzyme N6-(lipoyl)lysine. Enzyme N6-(dihydrolipoyl)lysine + NAD+ <=> Enzyme N6-(lipoyl)lysine + NADH + H+ (R07618, EC 1.8.1.4). Catalysed by dihydrolipoyl dehydrogenase: SG0469.

Reaction sequence 2:
1) Octanoyl-[acp] => [Lipoyl-carrier protein E2]-N6-octanoyl-L-lysine. Octanoyl-[acp] + Lipoyl-carrier protein E2 <=> [Lipoyl-carrier protein E2]-N6-octanoyl-L-lysine + Acyl-carrier protein (R12427, EC 2.3.1.181). Catalysed by lipoyl(octanoyl) transferase: SG0793.
2) [Lipoyl-carrier protein E2]-N6-octanoyl-L-lysine => Enzyme N6-(dihydrolipoyl)lysine. [Lipoyl-carrier protein E2]-N6-octanoyl-L-lysine + [Fe-S] cluster scaffold protein carrying a [4Fe-4S]2+ cluster + 2 S-Adenosyl-L-methionine + 2 Reduced [2Fe-2S] ferredoxin + 8 H+ <=> Enzyme N6-(dihydrolipoyl)lysine + [Fe-S] cluster scaffold protein + 2 Hydrogen sulfide + 4 Fe2+ + 2 L-Methionine + 2 5'-Deoxyadenosine + 2 Oxidized [2Fe-2S] ferredoxin (R12423, EC 2.8.1.8). Catalysed by lipoyl synthase: SG0792.
3) From the substrate of step 1: Octanoyl-[acp] => [Glycine cleavage system H]-N6-octanoyl-L-lysine. Octanoyl-[acp] + Glycine cleavage system H <=> [Glycine cleavage system H]-N6-octanoyl-L-lysine + Acyl-carrier protein (R12428, EC 2.3.1.181). Catalysed by lipoyl(octanoyl) transferase: SG0793.
4) [Glycine cleavage system H]-N6-octanoyl-L-lysine => Dihydrolipoylprotein. [Glycine cleavage system H]-N6-octanoyl-L-lysine + [Fe-S] cluster scaffold protein carrying a [4Fe-4S]2+ cluster + 2 S-Adenosyl-L-methionine + 2 Reduced [2Fe-2S] ferredoxin + 8 H+ <=> Dihydrolipoylprotein + [Fe-S] cluster scaffold protein + 2 Hydrogen sulfide + 4 Fe2+ + 2 L-Methionine + 2 5'-Deoxyadenosine + 2 Oxidized [2Fe-2S] ferredoxin (R12424, EC 2.8.1.8). Catalysed by lipoyl synthase: SG0792.

Reaction sequence 3:
1) Glycine + Lipoylprotein <=> [Protein]-S8-aminomethyldihydrolipoyllysine + CO2 (R03425, EC 1.4.4.2). Catalysed by glycine cleavage system P protein (glycine dehydrogenase): SG2000.
2) [Protein]-S8-aminomethyldihydrolipoyllysine + Tetrahydrofolate <=> Dihydrolipoylprotein + 5,10-Methylenetetrahydrofolate + Ammonia (R04125, EC 2.1.2.10). Catalysed by glycine cleavage system T protein (aminomethyltransferase): SG2002.
3) Dihydrolipoylprotein <=> Lipoylprotein. Dihydrolipoylprotein + NAD+ <=> Lipoylprotein + NADH + H+ (R03815, EC 1.8.1.4). Catalysed by dihydrolipoyl dehydrogenase: SG0469.
4) From the substrate of step 2: Glycine + Tetrahydrofolate => Ammonia + 5,10-Methylenetetrahydrofolate. Glycine + Tetrahydrofolate + NAD+ <=> 5,10-Methylenetetrahydrofolate + Ammonia + CO2 + NADH + H+ (R01221, EC 1.4.1.27). Catalysed by glycine cleavage system P protein (glycine dehydrogenase): SG2000; dihydrolipoyl dehydrogenase: SG0469; glycine cleavage system T protein (aminomethyltransferase): SG2002; glycine cleavage system H protein: SG2001.

Further reactions:
  2-Oxoglutarate + Thiamin diphosphate => 3-Carboxy-1-hydroxypropyl-ThPP. 2-Oxoglutarate + Thiamin diphosphate <=> 3-Carboxy-1-hydroxypropyl-ThPP + CO2 (R00621, EC 1.2.4.2). Catalysed by 2-oxoglutarate dehydrogenase E1 component: SG0876.
  3-Carboxy-1-hydroxypropyl-ThPP + Enzyme N6-(lipoyl)lysine <=> [Dihydrolipoyllysine-residue succinyltransferase] S-succinyldihydrolipoyllysine + Thiamin diphosphate (R03316, EC 1.2.4.2). Catalysed by 2-oxoglutarate dehydrogenase E1 component: SG0876.
  [Dihydrolipoyllysine-residue succinyltransferase] S-glutaryldihydrolipoyllysine => Enzyme N6-(dihydrolipoyl)lysine + Glutaryl-CoA. Glutaryl-CoA + Enzyme N6-(dihydrolipoyl)lysine <=> CoA + [Dihydrolipoyllysine-residue succinyltransferase] S-glutaryldihydrolipoyllysine (R02571, EC 2.3.1.61). Catalysed by 2-oxoglutarate dehydrogenase E2 component (dihydrolipoamide succinyltransferase): SG0877.
  [Dihydrolipoyllysine-residue succinyltransferase] S-succinyldihydrolipoyllysine => Succinyl-CoA + Enzyme N6-(dihydrolipoyl)lysine. Succinyl-CoA + Enzyme N6-(dihydrolipoyl)lysine <=> CoA + [Dihydrolipoyllysine-residue succinyltransferase] S-succinyldihydrolipoyllysine (R02570, EC 2.3.1.61). Catalysed by 2-oxoglutarate dehydrogenase E2 component (dihydrolipoamide succinyltransferase): SG0877.

This pathway is Lipoic acid metabolism - Sodalis glossinidius.
KEGG pathway sgl00785
Class: Metabolism > Metabolism of cofactors and vitamins

Modules complete in this genome:
  Glycine cleavage system (M00621)
  Pyruvate oxidation, pyruvate => acetyl-CoA (M00307)
  Lipoic acid biosynthesis, plants and bacteria, octanoyl-ACP => dihydrolipoyl-E2/H (M00881)
